MapMan bin: Carbohydrate metabolism > sucrose metabolism > translocation
Species: Physcomitrium patens
Database: MapMan bin assignment (MapMan store resource 542)
Identifier: 3.1.3
Parent bin: Carbohydrate metabolism > sucrose metabolism
Child terms with annotated genes: Carbohydrate metabolism > sucrose metabolism > translocation > sucrose transporter (2)

Carbohydrate metabolism > sucrose metabolism > translocation > sucrose transporter (2):
pp3c2_3000v3.1, pp3c1_32060v3.1
